One subsystem of KBase model GCF_000013565.1, a genome-scale metabolic model of Jannaschia sp. CCS1: 20 reactions and 41 genes.
The model file names no subsystems; reactions are grouped by the subsystem or pathway that their identifiers have in BiGG, VMH, KEGG or MetaCyc, so a group may be only a fragment of its pathway.

1. ATP:oxaloacetate carboxy-lyase (transphosphorylating;phosphoenolpyruvate-forming), EC 4.1.1.49
   ATP + Oxaloacetate => ADP + CO2 + Phosphoenolpyruvate  (cytosol)
   Genes: JANN_RS02715

2. ATP:pyruvate 2-O-phosphotransferase, EC 2.7.1.40
   ATP + Pyruvate <=> ADP + Phosphoenolpyruvate + H+  (cytosol)
   Genes: JANN_RS02280

3. 2-phospho-D-glycerate hydro-lyase (phosphoenolpyruvate-forming), EC 4.2.1.11
   2-Phospho-D-glycerate <=> H2O + Phosphoenolpyruvate  (cytosol)
   Genes: JANN_RS09115

4. (S)-Lactate:NAD+ oxidoreductase, EC 1.1.1.27
   NAD + L-Lactate <=> NADH + Pyruvate + H+  (cytosol)
   Genes: JANN_RS07115 and JANN_RS18225 and JANN_RS14075

5. pyruvate:thiamin diphosphate acetaldehydetransferase (decarboxylating), EC 1.2.4.1, 2.2.1.6, 4.1.1.1
   Pyruvate + TPP + H+ => CO2 + 2-Hydroxyethyl-ThPP  (cytosol)
   Genes: (JANN_RS09600 and JANN_RS09620 and JANN_RS13740) or JANN_RS18010 or (JANN_RS08560 and JANN_RS08565)

6. 2-(alpha-Hydroxyethyl)thiamine diphosphate:lipoamide, EC 1.2.4.1
   Lipoamide + 2-Hydroxyethyl-ThPP <=> TPP + S-Acetyldihydrolipoamide  (cytosol)
   Genes: JANN_RS18010 or (JANN_RS08560 and JANN_RS08565)

7. acetyl-CoA:enzyme N6-(dihydrolipoyl)lysine S-acetyltransferase, EC 2.3.1.12
   Acetyl-CoA + Dihydrolipoamide <=> CoA + S-Acetyldihydrolipoamide  (cytosol)
   Genes: JANN_RS08550

8. glycogen synthase (ADPGlc), EC 2.4.1.21
   ADPglucose + glycogen(n-1) <=> ADP + Glycogen  (cytosol)
   Genes: JANN_RS15785

9. ATP:beta-D-glucose 6-phosphotransferase, EC 2.7.1.1, 2.7.1.2
   ATP + beta-D-Glucose <=> ADP + H+ + beta-D-Glucose 6-phosphate  (cytosol)
   Genes: JANN_RS09855

10. beta-D-Glucose 6-phosphate ketol-isomerase, EC 5.3.1.9
   beta-D-Glucose 6-phosphate <=> D-fructose-6-phosphate  (cytosol)
   Genes: JANN_RS09995

11. alpha-D-Glucose 6-phosphate ketol-isomerase, EC 5.1.3.15, 5.3.1.9
   D-glucose-6-phosphate <=> beta-D-Glucose 6-phosphate  (cytosol)
   Genes: JANN_RS09995

12. 2-Phospho-D-glycerate 2,3-phosphomutase, EC 5.4.2.1, 5.4.2.11, 5.4.2.12
   2-Phospho-D-glycerate <=> 3-Phosphoglycerate  (cytosol)
   Genes: JANN_RS01935

13. ATP:3-phospho-D-glycerate 1-phosphotransferase, EC 2.7.2.3
   ATP + 3-Phosphoglycerate <=> ADP + 1,3-Bisphospho-D-glycerate  (cytosol)
   Genes: JANN_RS08580

14. D-Glyceraldehyde-3-phosphate:NAD+ oxidoreductase(phosphorylating), EC 1.2.1.12, 1.2.1.59
   NAD + Phosphate + Glyceraldehyde3-phosphate <=> NADH + H+ + 1,3-Bisphospho-D-glycerate  (cytosol)
   Genes: JANN_RS08585 and JANN_RS19390 and JANN_RS08605

15. D-Glyceraldehyde-3-phosphate:NADP+ oxidoreductase(phosphorylating), EC 1.2.1.13, 1.2.1.59
   NADPH + H+ + 1,3-Bisphospho-D-glycerate => NADP + Phosphate + Glyceraldehyde3-phosphate  (cytosol)
   Genes: JANN_RS08585 and JANN_RS08605

16. D-glyceraldehyde-3-phosphate aldose-ketose-isomerase, EC 5.3.1.1
   Glyceraldehyde3-phosphate <=> Glycerone-phosphate  (cytosol)
   Genes: JANN_RS08780

17. Ethanol:NAD+ oxidoreductase, EC 1.1.1.1, 1.1.1.71
   NAD + Ethanol <=> NADH + H+ + Acetaldehyde  (cytosol)
   Genes: JANN_RS20810 and JANN_RS20080 and JANN_RS08430 and JANN_RS01960

18. Acetaldehyde:NAD+ oxidoreductase, EC 1.2.1.3, 1.2.1.5
   H2O + NAD + Acetaldehyde => NADH + Acetate + 2 H+  (cytosol)
   Genes: JANN_RS19190 and JANN_RS17780 and JANN_RS19120 and JANN_RS19950 and JANN_RS07935 and JANN_RS21105 and JANN_RS03990 and JANN_RS03935 and JANN_RS20440 and JANN_RS15565

19. Acetate:CoA ligase (AMP-forming), EC 6.2.1.1
   ATP + CoA + Acetate <=> PPi + AMP + Acetyl-CoA + H+  (cytosol)
   Genes: JANN_RS16645 and JANN_RS11715 and JANN_RS18760 and JANN_RS11630

20. alpha-D-Glucose 1-phosphate 1,6-phosphomutase, EC 5.4.2.2, 5.4.2.5
   Glucose-1-phosphate <=> D-glucose-6-phosphate  (cytosol)
   Genes: JANN_RS15795

Genes: JANN_RS02715, JANN_RS18010, JANN_RS08560, JANN_RS08565, JANN_RS02280, JANN_RS08585, JANN_RS19390, JANN_RS08605, JANN_RS19190, JANN_RS17780, JANN_RS19120, JANN_RS19950, JANN_RS07935, JANN_RS21105, JANN_RS03990, JANN_RS03935, JANN_RS20440, JANN_RS15565, JANN_RS09995, JANN_RS07115, JANN_RS18225, JANN_RS14075, JANN_RS08780, JANN_RS15785, JANN_RS08550, JANN_RS09855, JANN_RS08580, JANN_RS01935, JANN_RS20810, JANN_RS20080, JANN_RS08430, JANN_RS01960, JANN_RS09600, JANN_RS09620, JANN_RS13740, JANN_RS09115, JANN_RS16645, JANN_RS11715, JANN_RS18760, JANN_RS11630, JANN_RS15795

Subsystem: Glycolysis / Gluconeogenesis